Organism: Phascolarctobacterium succinatutens YIT 12067. Proteins placed by automatic annotation (unreviewed entries).

Sub-pathway: 2-hydroxy-3-oxobutyl phosphate from D-ribulose 5-phosphate
Step 1 of 1: 3,4-dihydroxy-2-butanone-4-phosphate synthase (EC 4.1.99.12); GTP cyclohydrolase II (EC 3.5.4.25). Genes: ribBA (HMPREF9443_00762, E8LD38)
  D-ribulose 5-phosphate = (2S)-2-hydroxy-3-oxobutyl phosphate + formate + H(+) [RHEA:18457]
  GTP + 4 H2O = 2,5-diamino-6-hydroxy-4-(5-phosphoribosylamino)-pyrimidine + formate + 2 phosphate + 3 H(+) [RHEA:23704]

Sub-pathway: 5-amino-6-(D-ribitylamino)uracil from GTP
Step 2 of 4: diaminohydroxyphosphoribosylaminopyrimidine deaminase (EC 3.5.4.26); 5-amino-6-(5-phosphoribosylamino)uracil reductase (EC 1.1.1.193). Genes: ribD (HMPREF9443_00764, E8LD40)
  2,5-diamino-6-hydroxy-4-(5-phosphoribosylamino)-pyrimidine + H2O + H(+) = 5-amino-6-(5-phospho-D-ribosylamino)uracil + NH4(+) [RHEA:21868]
  5-amino-6-(5-phospho-D-ribitylamino)uracil + NADP(+) = 5-amino-6-(5-phospho-D-ribosylamino)uracil + NADPH + H(+) [RHEA:17845]

Sub-pathway: riboflavin from 2-hydroxy-3-oxobutyl phosphate and 5-amino-6-(D-ribitylamino)uracil
Step 1 of 2: 6,7-dimethyl-8-ribityllumazine synthase (EC 2.5.1.78). Genes: ribH (HMPREF9443_00761, E8LD37)
  (2S)-2-hydroxy-3-oxobutyl phosphate + 5-amino-6-(D-ribitylamino)uracil = 6,7-dimethyl-8-(1-D-ribityl)lumazine + phosphate + 2 H2O + H(+) [RHEA:26152]

Pathway: riboflavin biosynthesis (cofactor biosynthesis) in Phascolarctobacterium succinatutens YIT 12067.
